Organism: Floricoccus tropicus. Proteins placed by automatic annotation (unreviewed entries).

Sub-pathway: UDP-N-acetyl-alpha-D-glucosamine from N-acetyl-alpha-D-glucosamine 1-phosphate
Step 1 of 1: UDP-N-acetylglucosamine diphosphorylase (EC 2.7.7.23); glucosamine-1-phosphate N-acetyltransferase (EC 2.3.1.157). Genes: glmU (BG261_02555, A0A1E8GPR3)
  N-acetyl-alpha-D-glucosamine 1-phosphate + UTP + H(+) = UDP-N-acetyl-alpha-D-glucosamine + diphosphate [RHEA:13509]
  alpha-D-glucosamine 1-phosphate + acetyl-CoA = N-acetyl-alpha-D-glucosamine 1-phosphate + CoA + H(+) [RHEA:13725]

Pathway: UDP-N-acetyl-alpha-D-glucosamine biosynthesis (nucleotide-sugar biosynthesis) in Floricoccus tropicus.
